Organism: Microbulbifer aggregans. Proteins placed by automatic annotation (unreviewed entries).

Member: enoyl-[acyl-carrier-protein] reductase (NADH) (EC 1.3.1.9); trans-2-enoyl-CoA reductase (NAD(+)) (EC 1.3.1.44). Genes: fabV (AUP74_00153, A0A1C9W399)
  a 2,3-saturated acyl-[ACP] + NAD(+) = a (2E)-enoyl-[ACP] + NADH + H(+) [RHEA:10240]
  a 2,3-saturated acyl-CoA + NAD(+) = a (2E)-enoyl-CoA + NADH + H(+) [RHEA:18177]
Member: 3-hydroxyacyl-[acyl-carrier-protein] dehydratase (EC 4.2.1.59); trans-2-decenoyl-[acyl-carrier-protein] isomerase (EC 5.3.3.14). Genes: fabA (AUP74_01416, A0A1C9W6T3)
  a (3R)-hydroxyacyl-[ACP] = a (2E)-enoyl-[ACP] + H2O [RHEA:13097]
  (3R)-hydroxydecanoyl-[ACP] = (2E)-decenoyl-[ACP] + H2O [RHEA:41860]
  (2E)-decenoyl-[ACP] = (3Z)-decenoyl-[ACP] [RHEA:23568]
Member: 3-oxoacyl-[acyl-carrier-protein] reductase (EC 1.1.1.100). Genes: fabG_6 (AUP74_02632, A0A1C9WA49)
  a (3R)-hydroxyacyl-[ACP] + NADP(+) = a 3-oxoacyl-[ACP] + NADPH + H(+) [RHEA:17397]
Member: beta-ketoacyl-[acyl-carrier-protein] synthase I (EC 2.3.1.41). Genes: fabB (AUP74_01415, A0A1C9W6T2)
  a fatty acyl-[ACP] + malonyl-[ACP] + H(+) = a 3-oxoacyl-[ACP] + holo-[ACP] + CO2 [RHEA:22836]
  (3Z)-decenoyl-[ACP] + malonyl-[ACP] + H(+) = 3-oxo-(5Z)-dodecenoyl-[ACP] + holo-[ACP] + CO2 [RHEA:54940]
Member: beta-ketoacyl-[acyl-carrier-protein] synthase I (EC 2.3.1.41); beta-ketoacyl-[acyl-carrier-protein] synthase II (EC 2.3.1.179). Genes: fabF (AUP74_02630, A0A1C9WA45)
  a fatty acyl-[ACP] + malonyl-[ACP] + H(+) = a 3-oxoacyl-[ACP] + holo-[ACP] + CO2 [RHEA:22836]
  (9Z)-hexadecenoyl-[ACP] + malonyl-[ACP] + H(+) = 3-oxo-(11Z)-octadecenoyl-[ACP] + holo-[ACP] + CO2 [RHEA:55040]
Other members. Genes: accB (AUP74_01317, A0A1C9W6J6), acpP (AUP74_02631, A0A1C9WA43)

Pathway: fatty acid biosynthesis (lipid metabolism) in Microbulbifer aggregans.
